Acetyl-CoA biosynthesis in Nitrosococcus wardiae

Class: Metabolic intermediate biosynthesis. Proteins placed by automatic annotation (unreviewed entries).

Sub-pathway: acetyl-CoA from acetate
Step 1 of 2: acetate kinase (EC 2.7.2.1). Genes: ackA (E3U44_13400, A0A4P7C1Q1)
  acetate + ATP = acetyl phosphate + ADP [RHEA:11352]
